# Long-term potentiation - Myotis daubentonii (Daubenton's bat)
KEGG pathway mdt04720
Organism: Myotis daubentonii (Daubenton's bat) (Eukaryotes > Animals > Mammals > Chiroptera)
Genes are placed on KEGG's reference pathway by orthology. The organism may not use every step.
Class: Organismal Systems > Nervous system

Interactions and regulation (reference wiring, genes placed by orthology)
Key: -> activation, -| inhibition, => induced expression, =| repressed expression, --- binding, -+- dissociation, ..> indirect effect, -/- lost interaction, ... state change.
L-Glutamate -> GRIA1/GRIA2; GRIN1 group (GRIN1, GRIN2A, GRIN2B, GRIN2C, GRIN2D); GRM1/GRM5
GRIA1/GRIA2 ..> GRIN1 group
GRIN1 group is linked to CALM2 group (CALM2, CALML5, CALM3, CALM1, CALML6, CALML4, 132211419 [CALM], 132215294 [CALM], 132231104 [CALM]) via Calcium cation
CALM2 group is linked to CACNA1C and ITPR1/ITPR2/ITPR3 via Calcium cation
CALM2 group -> PPP3CB group (PPP3CB, PPP3CA, PPP3CC, PPP3R2, PPP3R1); ADCY1/ADCY8; CAMK2B group (CAMK2B, CAMK2G, CAMK2D, CAMK2A); HRAS/KRAS/NRAS; CAMK4
ADCY1/ADCY8 is linked to PRKACB/PRKACA and RAPGEF3 via 3',5'-Cyclic AMP
RAPGEF3 -> RAP1A/RAP1B/132225178 [RAP1B]
RAP1A/RAP1B/132225178 [RAP1B] -> BRAF/RAF1/ARAF
BRAF/RAF1/ARAF -> MAP2K1/MAP2K2
MAP2K1/MAP2K2 -> MAPK1/MAPK3
MAPK1/MAPK3 -> RPS6KA6 group (RPS6KA6, RPS6KA3, RPS6KA1, RPS6KA2)
RPS6KA6 group -> ATF4 (phosphorylation)
PRKACB/PRKACA -> RAP1A/RAP1B/132225178 [RAP1B]; MAPK1/MAPK3
PRKACB/PRKACA -> GRIA1/GRIA2; PPP1R1A (phosphorylation)
PPP1R1A -| PPP1CB group (PPP1CB, PPP1CC, PPP1CA, 132212742 [PPP1C])
PPP1CB group -| CAMK2B group
CAMK2B group -> GRM1/GRM5
CAMK2B group -> GRIA1/GRIA2 (phosphorylation)
CAMK2B group ..> MAPK1/MAPK3
GRM1/GRM5 -> 132212019 [GNAQ]
132212019 [GNAQ] -> PLCB2 group (PLCB2, PLCB4, PLCB1, PLCB3)
PLCB2 group is linked to PRKCA/PRKCB/PRKCG via Diacylglycerol
PLCB2 group is linked to ITPR1/ITPR2/ITPR3 via D-myo-Inositol 1,4,5-trisphosphate
PRKCA/PRKCB/PRKCG ..> GRIN1 group
PPP3CB group -| PPP1R1A
HRAS/KRAS/NRAS -> BRAF/RAF1/ARAF
CAMK4 -> EP300/CREBBP (phosphorylation)
EP300/CREBBP --- ATF4

Genes
132211419: calmodulin [K02183]
CALM2 (132213391): calmodulin-2 [K02183]
CALML5 (132215288): calmodulin-like protein 5 [K02183]
132215294: calmodulin [K02183]
CALM3 (132216698): calmodulin-3 [K02183]
CALM1 (132230575): calmodulin-1 [K02183]
132231104: calmodulin [K02183]
CALML6 (132231779): calmodulin-like protein 6 [K02183]
CALML4 (132235203): calmodulin-like protein 4 isoform X1 [K02183]
PRKCA (132218608): protein kinase C alpha type isoform X1 [K02677; EC 2.7.11.13]
HRAS (132241831): GTPase HRas isoform X1 [K02833]
PRKACB (132230901): cAMP-dependent protein kinase catalytic subunit beta isoform X1 [K04345; EC 2.7.11.11]
PRKACA (132234959): cAMP-dependent protein kinase catalytic subunit alpha [K04345; EC 2.7.11.11]
PPP3CB (132214826): serine/threonine-protein phosphatase 2B catalytic subunit beta isoform isoform X1 [K04348; EC 3.1.3.16]
PPP3CA (132215747): protein phosphatase 3 catalytic subunit alpha isoform X1 [K04348; EC 3.1.3.16]
PPP3CC (132234728): serine/threonine-protein phosphatase 2B catalytic subunit gamma isoform isoform X1 [K04348; EC 3.1.3.16]
RAP1A (132220747): ras-related protein Rap-1A isoform X1 [K04353]
BRAF (132242840): serine/threonine-protein kinase B-raf isoform X1 [K04365; EC 2.7.11.1]
RAF1 (132215436): RAF proto-oncogene serine/threonine-protein kinase isoform X1 [K04366; EC 2.7.11.1]
MAP2K1 (132235370): dual specificity mitogen-activated protein kinase kinase 1 [K04368; EC 2.7.12.2]
MAP2K2 (132235183): dual specificity mitogen-activated protein kinase kinase 2 isoform X1 [K04369; EC 2.7.12.2]
MAPK1 (132222289): mitogen-activated protein kinase 1 [K04371; EC 2.7.11.24]
MAPK3 (132232782): mitogen-activated protein kinase 3 [K04371; EC 2.7.11.24]
RPS6KA6 (132223240): ribosomal protein S6 kinase alpha-6 isoform X1 [K04373; EC 2.7.11.1]
RPS6KA3 (132223323): ribosomal protein S6 kinase alpha-3 isoform X1 [K04373; EC 2.7.11.1]
RPS6KA1 (132231484): ribosomal protein S6 kinase alpha-1 isoform X1 [K04373; EC 2.7.11.1]
RPS6KA2 (132236704): ribosomal protein S6 kinase alpha-2 isoform X1 [K04373; EC 2.7.11.1]
ATF4 (132226928): cyclic AMP-dependent transcription factor ATF-4 [K04374]
EP300 (132226911): histone acetyltransferase p300 isoform X1 [K04498; EC 2.3.1.48]
CREBBP (132233019): CREB-binding protein isoform X1 [K04498; EC 2.3.1.48]
CAMK2B (132211241): calcium/calmodulin-dependent protein kinase (CaM kinase) II [K04515; EC 2.7.11.17]
CAMK2G (132214811): calcium/calmodulin-dependent protein kinase (CaM kinase) II [K04515; EC 2.7.11.17]
CAMK2D (132234551): calcium/calmodulin-dependent protein kinase (CaM kinase) II [K04515; EC 2.7.11.17]
CAMK2A (132235849): calcium/calmodulin-dependent protein kinase (CaM kinase) II [K04515; EC 2.7.11.17]
GRM1 (132236965): metabotropic glutamate receptor 1 [K04603]
GRM5 (132240693): metabotropic glutamate receptor 5 [K04604]
132212019: guanine nucleotide-binding protein G(q) subunit alpha [K04634]
CACNA1C (132228098): voltage-dependent L-type calcium channel subunit alpha-1C isoform X1 [K04850]
ITPR1 (132215779): inositol 1,4,5-trisphosphate receptor type 1 isoform X1 [K04958]
ITPR2 (132227391): inositol 1,4,5-trisphosphate receptor type 2 isoform X1 [K04959]
ITPR3 (132237456): inositol 1,4,5-trisphosphate receptor type 3 [K04960]
GRIA1 (132235885): glutamate receptor 1 [K05197]
GRIA2 (132235411): glutamate receptor 2 [K05198]
GRIN1 (132212602): glutamate receptor ionotropic, NMDA 1 isoform X1 [K05208]
GRIN2A (132232585): glutamate receptor ionotropic, NMDA 2A [K05209]
GRIN2B (132227322): glutamate receptor ionotropic, NMDA 2B [K05210]
GRIN2C (132219078): glutamate receptor ionotropic, NMDA 2C [K05211]
GRIN2D (132216644): glutamate receptor ionotropic, NMDA 2D [K05212]
PLCB2 (132239051): 1-phosphatidylinositol 4,5-bisphosphate phosphodiesterase beta-2 [K05858; EC 3.1.4.11]
PLCB4 (132239361): 1-phosphatidylinositol 4,5-bisphosphate phosphodiesterase beta-4 isoform X1 [K05858; EC 3.1.4.11]
PLCB1 (132239363): 1-phosphatidylinositol 4,5-bisphosphate phosphodiesterase beta-1 isoform X1 [K05858; EC 3.1.4.11]
PLCB3 (132241471): 1-phosphatidylinositol 4,5-bisphosphate phosphodiesterase beta-3 [K05858; EC 3.1.4.11]
CAMK4 (132233368): calcium/calmodulin-dependent protein kinase type IV [K05869; EC 2.7.11.17]
PPP3R2 (132212793): calcineurin subunit B type 2 [K06268]
PPP3R1 (132213277): calcineurin subunit B type 1 isoform X1 [K06268]
132212742: serine\/threonine-protein phosphatase PP1-gamma catalytic subunit A-like [K06269; EC 3.1.3.16]
PPP1CB (132213506): serine/threonine-protein phosphatase PP1-beta catalytic subunit [K06269; EC 3.1.3.16]
PPP1CC (132221703): serine/threonine-protein phosphatase PP1-gamma catalytic subunit [K06269; EC 3.1.3.16]
PPP1CA (132241338): serine/threonine-protein phosphatase PP1-alpha catalytic subunit [K06269; EC 3.1.3.16]
KRAS (132227384): GTPase KRas isoform X1 [K07827]
NRAS (132221210): GTPase NRas [K07828]
132225178: Ras-related protein Rap-1B [K07836]
RAP1B (132227892): ras-related protein Rap-1b isoform X1 [K07836]
RAPGEF3 (132227498): rap guanine nucleotide exchange factor 3 isoform X1 [K08014]
ADCY1 (132211234): adenylate cyclase type 1 [K08041; EC 4.6.1.1]
ADCY8 (132219755): adenylate cyclase type 8 isoform X1 [K08048; EC 4.6.1.1]
PPP1R1A (132227710): protein phosphatase 1 regulatory subunit 1A [K08050]
ARAF (132224643): serine/threonine-protein kinase A-Raf isoform X1 [K08845; EC 2.7.11.1]
PRKCB (132232673): protein kinase C beta type isoform X1 [K19662; EC 2.7.11.13]
PRKCG (132216549): protein kinase C gamma type [K19663; EC 2.7.11.13]
